Glutathione biosynthesis in Imshaugia aleurites

Class: Sulfur metabolism. Proteins placed by automatic annotation (unreviewed entries).

Sub-pathway: glutathione from L-cysteine and L-glutamate
Step 1 of 2: glutamate--cysteine ligase (EC 6.3.2.2). Genes: GCS1_1 (IMSHALPRED_004312, A0A8H3ILW8)
  L-cysteine + L-glutamate + ATP = gamma-L-glutamyl-L-cysteine + ADP + phosphate + H(+) [RHEA:13285]
Step 2 of 2: glutathione synthase (EC 6.3.2.3). Genes: IMSHALPRED_000096 (A0A8H3EH73)
  gamma-L-glutamyl-L-cysteine + glycine + ATP = glutathione + ADP + phosphate + H(+) [RHEA:13557]

Not placed at a step:
Other members. Genes: IMSHALPRED_004254 (A0A8H3F752)
